RNA processing > RNA modification > tRNA-derived fragment biogenesis > T2-type RNase (RNS)
Cucumis sativus L., MapMan bin assignment (PLAZA 5.0)

Identifier: 16.5.11.1
Parent bin: RNA processing > RNA modification > tRNA-derived fragment biogenesis

Genes assigned to this bin (13):
CsaV3_3G035380, CsaV3_3G036320, CsaV3_3G036400, CsaV3_3G036410, CsaV3_3G036550, CsaV3_3G041380, CsaV3_3G041400, CsaV3_4G009480, CsaV3_5G032730, CsaV3_5G038030, CsaV3_5G038060, CsaV3_7G026270, CsaV3_7G027100
